Pathway: Purine metabolism - Ruminococcus bovis
KEGG pathway ruj00230
Organism: Ruminococcus bovis (Prokaryotes > Bacteria > Clostridia > Ruminococcus)
Derived from the reference map by orthology, which does not show that the pathway is active here.
Class: Metabolism > Nucleotide metabolism

De novo purine biosynthesis, PRPP + glutamine => IMP (module M00048, partly present)
Step 1: 5-Phospho-alpha-D-ribose 1-diphosphate + L-Glutamine => 5-Phosphoribosylamine. 5-Phosphoribosylamine + Diphosphate + L-Glutamate <=> L-Glutamine + 5-Phospho-alpha-D-ribose 1-diphosphate + H2O (R01072, EC 2.4.2.14). Catalysed by amidophosphoribosyltransferase: E5Z56_09625, E5Z56_10060.
Step 2: 5-Phosphoribosylamine => 5'-Phosphoribosylglycinamide. ATP + 5-Phosphoribosylamine + Glycine <=> ADP + Orthophosphate + 5'-Phosphoribosylglycinamide (R04144, EC 6.3.4.13). Catalysed by phosphoribosylamine---glycine ligase: purD (E5Z56_10085).
Step 3: 5'-Phosphoribosylglycinamide => 5'-Phosphoribosyl-N-formylglycinamide. 10-Formyltetrahydrofolate + 5'-Phosphoribosylglycinamide <=> Tetrahydrofolate + 5'-Phosphoribosyl-N-formylglycinamide (R04325, EC 2.1.2.2). Catalysed by phosphoribosylglycinamide formyltransferase 1: E5Z56_10070.
Step 4: 5'-Phosphoribosyl-N-formylglycinamide => 2-(Formamido)-N1-(5'-phosphoribosyl)acetamidine. ATP + 5'-Phosphoribosyl-N-formylglycinamide + L-Glutamine + H2O <=> ADP + Orthophosphate + 2-(Formamido)-N1-(5'-phosphoribosyl)acetamidine + L-Glutamate (R04463, EC 6.3.5.3). Catalysed by phosphoribosylformylglycinamidine synthase: E5Z56_04620.
Step 5: 2-(Formamido)-N1-(5'-phosphoribosyl)acetamidine => Aminoimidazole ribotide. ATP + 2-(Formamido)-N1-(5'-phosphoribosyl)acetamidine <=> ADP + Orthophosphate + Aminoimidazole ribotide (R04208, EC 6.3.3.1). Catalysed by phosphoribosylformylglycinamidine cyclo-ligase: E5Z56_10065.
Step 6: Aminoimidazole ribotide => 5-Carboxyamino-1-(5-phospho-D-ribosyl)imidazole. Reaction R07404. No gene is listed for this step.
Step 7: 5-Carboxyamino-1-(5-phospho-D-ribosyl)imidazole <=> 1-(5-Phospho-D-ribosyl)-5-amino-4-imidazolecarboxylate (R07405, EC 5.4.99.18). Catalysed by 5-(carboxyamino)imidazole ribonucleotide mutase: purE (E5Z56_10055).
Step 8: 1-(5-Phospho-D-ribosyl)-5-amino-4-imidazolecarboxylate <=> 1-(5'-Phosphoribosyl)-5-amino-4-(N-succinocarboxamide)-imidazole. ATP + 1-(5-Phospho-D-ribosyl)-5-amino-4-imidazolecarboxylate + L-Aspartate <=> ADP + Orthophosphate + 1-(5'-Phosphoribosyl)-5-amino-4-(N-succinocarboxamide)-imidazole (R04591, EC 6.3.2.6). Catalysed by phosphoribosylaminoimidazole-succinocarboxamide synthase: E5Z56_09620.
Step 9: 1-(5'-Phosphoribosyl)-5-amino-4-(N-succinocarboxamide)-imidazole <=> 1-(5'-Phosphoribosyl)-5-amino-4-imidazolecarboxamide. 1-(5'-Phosphoribosyl)-5-amino-4-(N-succinocarboxamide)-imidazole <=> Fumarate + 1-(5'-Phosphoribosyl)-5-amino-4-imidazolecarboxamide (R04559, EC 4.3.2.2). Catalysed by adenylosuccinate lyase: E5Z56_09630.
Step 10: 1-(5'-Phosphoribosyl)-5-amino-4-imidazolecarboxamide => 1-(5'-Phosphoribosyl)-5-formamido-4-imidazolecarboxamide. 10-Formyltetrahydrofolate + 1-(5'-Phosphoribosyl)-5-amino-4-imidazolecarboxamide <=> Tetrahydrofolate + 1-(5'-Phosphoribosyl)-5-formamido-4-imidazolecarboxamide (R04560, EC 2.1.2.3). Catalysed by phosphoribosylaminoimidazolecarboxamide formyltransferase / IMP cyclohydrolase: E5Z56_10080.
Step 11: 1-(5'-Phosphoribosyl)-5-formamido-4-imidazolecarboxamide <=> IMP. IMP + H2O <=> 1-(5'-Phosphoribosyl)-5-formamido-4-imidazolecarboxamide (R01127, EC 3.5.4.10). Catalysed by phosphoribosylaminoimidazolecarboxamide formyltransferase / IMP cyclohydrolase: E5Z56_10080; IMP cyclohydrolase: E5Z56_10075.

Guanine ribonucleotide biosynthesis, IMP => GDP,GTP (module M00050, partly present)
Step 1: IMP => Xanthosine 5'-phosphate. IMP + NAD+ + H2O <=> Xanthosine 5'-phosphate + NADH + H+ (R01130, EC 1.1.1.205). Catalysed by IMP dehydrogenase: guaB (E5Z56_04825).
Step 2: Xanthosine 5'-phosphate => GMP. ATP + Xanthosine 5'-phosphate + Ammonia <=> AMP + Diphosphate + GMP (R01230, EC 6.3.5.2). Catalysed by GMP synthase (glutamine-hydrolysing): guaA (E5Z56_09640). Alternatively: ATP + Xanthosine 5'-phosphate + L-Glutamine + H2O <=> AMP + Diphosphate + GMP + L-Glutamate (R01231, EC 6.3.5.2). Catalysed by GMP synthase (glutamine-hydrolysing): guaA.
Step 3: GMP <=> GDP. ATP + GMP <=> ADP + GDP (R00332, EC 2.7.4.8). Catalysed by guanylate kinase: E5Z56_00025, E5Z56_11505.
Step 4: GDP <=> GTP. Reaction R00330. No gene is listed for this step.

Adenine ribonucleotide biosynthesis, IMP => ADP,ATP (module M00049, partly present)
Step 1: IMP => N6-(1,2-Dicarboxyethyl)-AMP. GTP + IMP + L-Aspartate <=> GDP + Orthophosphate + N6-(1,2-Dicarboxyethyl)-AMP (R01135, EC 6.3.4.4). Catalysed by adenylosuccinate synthase: E5Z56_09635.
Step 2: N6-(1,2-Dicarboxyethyl)-AMP => AMP. N6-(1,2-Dicarboxyethyl)-AMP <=> Fumarate + AMP (R01083, EC 4.3.2.2). Catalysed by adenylosuccinate lyase: E5Z56_09630.
Step 3: AMP <=> ADP. ATP + AMP <=> 2 ADP (R00127, EC 2.7.4.3). Catalysed by adenylate kinase: E5Z56_07035.
Step 4: ADP <=> ATP. Reaction R00331. No gene is listed for this step.

Further reactions
* Adenosine => Inosine. Adenosine + H2O <=> Inosine + Ammonia (R01560, EC 3.5.4.4). Catalysed by purine-nucleoside/S-methyl-5'-thioadenosine phosphorylase / adenosine deaminase: pgeF (E5Z56_09040).
* Inosine <=> Hypoxanthine. Inosine + Orthophosphate <=> Hypoxanthine + alpha-D-Ribose 1-phosphate (R01863, EC 2.4.2.1). Catalysed by purine-nucleoside/S-methyl-5'-thioadenosine phosphorylase / adenosine deaminase: pgeF.
* Guanosine <=> Guanine. Guanosine + Orthophosphate <=> Guanine + alpha-D-Ribose 1-phosphate (R02147, EC 2.4.2.1). Catalysed by purine-nucleoside/S-methyl-5'-thioadenosine phosphorylase / adenosine deaminase: pgeF.
* D-Ribose 5-phosphate => 5-Phospho-alpha-D-ribose 1-diphosphate. ATP + D-Ribose 5-phosphate <=> AMP + 5-Phospho-alpha-D-ribose 1-diphosphate (R01049, EC 2.7.6.1). Catalysed by ribose-phosphate pyrophosphokinase: E5Z56_00605.
* 1-(5'-Phosphoribosyl)-5-amino-4-imidazolecarboxamide <=> 5-Amino-4-imidazolecarboxyamide. 1-(5'-Phosphoribosyl)-5-amino-4-imidazolecarboxamide + Diphosphate <=> 5-Amino-4-imidazolecarboxyamide + 5-Phospho-alpha-D-ribose 1-diphosphate (R04378, EC 2.4.2.7). Catalysed by adenine phosphoribosyltransferase: E5Z56_08240.
* Adenine => Hypoxanthine. Adenine + H2O <=> Hypoxanthine + Ammonia (R01244, EC 3.5.4.2). Catalysed by adenine deaminase: ade (E5Z56_07545).
* Hypoxanthine => IMP. IMP + Diphosphate <=> Hypoxanthine + 5-Phospho-alpha-D-ribose 1-diphosphate (R01132, EC 2.4.2.8). Catalysed by hypoxanthine phosphoribosyltransferase: hpt (E5Z56_08375).
* dAMP <=> dADP. ATP + dAMP <=> ADP + dADP (R01547, EC 2.7.4.3). Catalysed by adenylate kinase: E5Z56_07035.
* dAMP <=> Deoxyadenosine. dAMP + H2O <=> Deoxyadenosine + Orthophosphate (R02088, EC 3.1.3.89). Catalysed by 5'-deoxynucleotidase: E5Z56_01260.
* AMP <=> Adenine. AMP + Diphosphate <=> Adenine + 5-Phospho-alpha-D-ribose 1-diphosphate (R00190, EC 2.4.2.7). Catalysed by adenine phosphoribosyltransferase: E5Z56_08240.
* Adenosine <=> Adenine. Adenosine + Orthophosphate <=> Adenine + alpha-D-Ribose 1-phosphate (R01561, EC 2.4.2.1). Catalysed by purine-nucleoside/S-methyl-5'-thioadenosine phosphorylase / adenosine deaminase: pgeF.
* Xanthine => Xanthosine 5'-phosphate. Xanthosine 5'-phosphate + Diphosphate <=> Xanthine + 5-Phospho-alpha-D-ribose 1-diphosphate (R02142, EC 2.4.2.22, 2.4.2.8). Catalysed by hypoxanthine phosphoribosyltransferase: hpt; xanthine phosphoribosyltransferase: E5Z56_04885.
* ATP => AMP. ATP + H2O <=> AMP + Diphosphate (R00087, EC 3.6.1.9). Catalysed by nucleoside triphosphate diphosphatase: mazG (E5Z56_09240).
* ATP => 3',5'-Cyclic AMP. ATP <=> 3',5'-Cyclic AMP + Diphosphate (R00089, EC 4.6.1.1). Catalysed by adenylate cyclase, class 2: cyaB (E5Z56_10000).
* ATP => dATP. ATP + Formate <=> dATP + CO2 + H2O (R11634, EC 1.1.98.6). Catalysed by ribonucleoside-triphosphate reductase (formate): E5Z56_00970.
* Guanine => GMP. GMP + Diphosphate <=> Guanine + 5-Phospho-alpha-D-ribose 1-diphosphate (R01229, EC 2.4.2.22, 2.4.2.8). Catalysed by hypoxanthine phosphoribosyltransferase: hpt; xanthine phosphoribosyltransferase: E5Z56_04885.
* dGTP => dGMP. dGTP + H2O <=> dGMP + Diphosphate (R01855, EC 3.6.1.-). Catalysed by XTP/dITP diphosphohydrolase: rdgB (E5Z56_11020).
* dGMP <=> Deoxyguanosine. dGMP + H2O <=> Deoxyguanosine + Orthophosphate (R01968, EC 3.1.3.89). Catalysed by 5'-deoxynucleotidase: E5Z56_01260.
* dGMP <=> dGDP. ATP + dGMP <=> ADP + dGDP (R02090, EC 2.7.4.8). Catalysed by guanylate kinase: E5Z56_00025, E5Z56_11505.
* N6-Succino-2-amino-2'-deoxyadenylate => dZMP. N6-Succino-2-amino-2'-deoxyadenylate <=> dZMP + Fumarate (R12851, EC 4.3.2.2). Catalysed by adenylosuccinate lyase: E5Z56_09630.
* dZMP => dZDP. dZMP + ATP <=> dZDP + ADP (R12852, EC 2.7.4.8). Catalysed by guanylate kinase: E5Z56_00025, E5Z56_11505.
* GTP => GMP. GTP + H2O <=> GMP + Diphosphate (R00426, EC 3.6.1.9). Catalysed by nucleoside triphosphate diphosphatase: mazG.
* GTP => Guanosine 3'-diphosphate 5'-triphosphate. ATP + GTP <=> AMP + Guanosine 3'-diphosphate 5'-triphosphate (R00429, EC 2.7.6.5). Catalysed by GTP diphosphokinase / guanosine-3',5'-bis(diphosphate) 3'-diphosphatase: E5Z56_09210.
* Guanosine 3',5'-bis(diphosphate) <=> GDP. Guanosine 3',5'-bis(diphosphate) + H2O <=> GDP + Diphosphate (R00336, EC 3.1.7.2). Catalysed by GTP diphosphokinase / guanosine-3',5'-bis(diphosphate) 3'-diphosphatase: E5Z56_09210.
* GTP => 3',5'-Cyclic GMP. GTP <=> 3',5'-Cyclic GMP + Diphosphate (R00434, EC 4.6.1.1). Catalysed by adenylate cyclase, class 2: cyaB.
* GTP => dGTP. GTP + Formate <=> dGTP + CO2 + H2O (R11633, EC 1.1.98.6). Catalysed by ribonucleoside-triphosphate reductase (formate): E5Z56_00970.
* ITP => IMP. ITP + H2O <=> IMP + Diphosphate (R00720, EC 3.6.1.66). Catalysed by XTP/dITP diphosphohydrolase: rdgB; nucleoside triphosphate diphosphatase: mazG.
* alpha-D-Ribose 1-phosphate <=> D-Ribose 5-phosphate (R01057, EC 5.4.2.2). Catalysed by phosphoglucomutase: E5Z56_00050.
* XTP => Xanthosine 5'-phosphate. XTP + H2O <=> Xanthosine 5'-phosphate + Diphosphate (R02720, EC 3.6.1.66). Catalysed by XTP/dITP diphosphohydrolase: rdgB.
* dITP => 2'-Deoxyinosine 5'-phosphate. dITP + H2O <=> 2'-Deoxyinosine 5'-phosphate + Diphosphate (R03531, EC 3.6.1.66). Catalysed by XTP/dITP diphosphohydrolase: rdgB.
* 2',3'-Cyclic AMP => 3'-AMP. 2',3'-Cyclic AMP + H2O <=> 3'-AMP (R03537, EC 3.1.4.16). Catalysed by 2',3'-cyclic-nucleotide 2'-phosphodiesterase: E5Z56_00340.
* 2',3'-Cyclic GMP => Guanosine 3'-phosphate. 2',3'-Cyclic GMP + H2O <=> Guanosine 3'-phosphate (R05135, EC 3.1.4.16). Catalysed by 2',3'-cyclic-nucleotide 2'-phosphodiesterase: E5Z56_00340.
* Sulfate => Adenylyl sulfate. ATP + Sulfate <=> Diphosphate + Adenylyl sulfate (R00529, EC 2.7.7.4). Catalysed by sulfate adenylyltransferase subunit 1: E5Z56_09535; sulfate adenylyltransferase subunit 2: cysD (E5Z56_09530).
* Adenylyl sulfate => 3'-Phosphoadenylyl sulfate. ATP + Adenylyl sulfate <=> ADP + 3'-Phosphoadenylyl sulfate (R00509, EC 2.7.1.25). Catalysed by adenylylsulfate kinase: cysC (E5Z56_01625).

Compounds on the reference map, across all species
ATP; ADP; CO2; Ammonia; AMP; GDP; Glycine; DNA; GTP; RNA; Glyoxylate; 3'-Phosphoadenylyl sulfate; Adenosine 3',5'-bisphosphate; Sulfate; L-Glutamine; ITP; Urea; IDP; D-Ribose 5-phosphate; 5-Phospho-alpha-D-ribose 1-diphosphate; IMP; dATP; GMP; Adenine; Carbamoyl phosphate; dADP; Oxalate; Adenosine; Adenylyl sulfate; Guanine; Hypoxanthine; dGTP; HCO3-; Inosine; ADP-ribose; Deoxyguanosine; dAMP; dGDP; dGMP; Urate; Xanthine; Guanosine; Allantoate; Deoxyadenosine; 3',5'-Cyclic AMP; (S)-Ureidoglycolate; alpha-D-Ribose 1-phosphate; Xanthosine 5'-phosphate; XTP; Oxalureate; 3',5'-Cyclic GMP; Guanosine 3',5'-bis(diphosphate); P1,P4-Bis(5'-adenosyl)tetraphosphate; P1,P4-Bis(5'-guanosyl) tetraphosphate; dIDP; dITP; 3'-AMP; Oxamate; Xanthosine; (S)-Ureidoglycine; (R)(-)-Allantoin; (S)-Allantoin; 2',3'-Cyclic AMP; N-Formiminoglycine; 5-Phosphoribosylamine; Aminoimidazole ribotide; Adenosine tetraphosphate; Inosine 5'-tetraphosphate; N6-(1,2-Dicarboxyethyl)-AMP; 5'-Phosphoribosylglycinamide; 5-Amino-4-imidazolecarboxyamide; 5'-Phosphoribosyl-N-formylglycinamide; P1,P4-Bis(5'-xanthosyl) tetraphosphate; Guanosine 3'-diphosphate 5'-triphosphate; 2-(Formamido)-N1-(5'-phosphoribosyl)acetamidine; 1-(5'-Phosphoribosyl)-5-amino-4-imidazolecarboxamide; 1-(5'-Phosphoribosyl)-5-formamido-4-imidazolecarboxamide; 1-(5-Phospho-D-ribosyl)-5-amino-4-imidazolecarboxylate; 1-(5'-Phosphoribosyl)-5-amino-4-(N-succinocarboxamide)-imidazole; 5-Aminoimidazole; Deoxyinosine; Urate-3-ribonucleoside; 5-Ureido-4-imidazole carboxylate; 5-Amino-4-imidazole carboxylate; Acetyl adenylate; Guanosine 3'-phosphate; 2',3'-Cyclic GMP; Imidazolone; 2'-Deoxyinosine 5'-phosphate; P1,P3-Bis(5'-adenosyl) triphosphate; 5'-Benzoylphosphoadenosine; 5'-Butyrylphosphoinosine; 5-Hydroxyisourate; 5-Hydroxy-2-oxo-4-ureido-2,5-dihydro-1H-imidazole-5-carboxylate; 5-Carboxyamino-1-(5-phospho-D-ribosyl)imidazole; N6-Succino-2-amino-2'-deoxyadenylate; dZMP; dZDP; dZTP; 8-Hydroxyadenine; 2,8-Dihydroxyadenine

Modules complete in this genome
* PRPP biosynthesis, ribose-5P => PRPP (M00005)

Related pathways
* Pentose phosphate pathway; Arginine biosynthesis; Alanine, aspartate and glutamate metabolism; Glycine, serine and threonine metabolism; Histidine metabolism; Glyoxylate and dicarboxylate metabolism; Thiamine metabolism; Riboflavin metabolism; Folate biosynthesis
